A KEGG organism pathway
Organism: Pectobacterium carotovorum subsp. carotovorum PCC21 (Prokaryotes > Bacteria > Enterobacteria > Pectobacterium)
Genes are placed on KEGG's reference pathway by orthology. The organism may not use every step.

Reaction sequence 1
1) Acetyl-CoA <=> Acetyl phosphate. Acetyl-CoA + Orthophosphate <=> CoA + Acetyl phosphate (R00230, EC 2.3.1.8). Catalysed by phosphate acetyltransferase: PCC21_028490.
2) Acetyl phosphate <=> Acetate. ATP + Acetate <=> ADP + Acetyl phosphate (R00315, EC 2.7.2.1). Catalysed by acetate kinase: PCC21_028480.

Reaction sequence 2 (genes listed for only part of it)
1) Acetyl-CoA => Pyruvate. 2 Reduced ferredoxin + Acetyl-CoA + CO2 + 2 H+ <=> 2 Oxidized ferredoxin + Pyruvate + CoA (R01196, EC 1.2.7.1). Catalysed by pyruvate-ferredoxin/flavodoxin oxidoreductase: PCC21_007320. Alternatively: Pyruvate + CoA + Oxidized flavodoxin <=> Acetyl-CoA + CO2 + Reduced flavodoxin (R10866, EC 1.2.8.1). Catalysed by pyruvate-ferredoxin/flavodoxin oxidoreductase: PCC21_007320.
2) Pyruvate => Phosphoenolpyruvate. ATP + Pyruvate + H2O <=> AMP + Phosphoenolpyruvate + Orthophosphate (R00199, EC 2.7.9.2). Catalysed by pyruvate, water dikinase: PCC21_025650.
3) Phosphoenolpyruvate => Oxaloacetate. Orthophosphate + Oxaloacetate <=> H2O + Phosphoenolpyruvate + CO2 (R00345, EC 4.1.1.31). Catalysed by phosphoenolpyruvate carboxylase: PCC21_001730.
4) Oxaloacetate => (S)-Malate. (S)-Malate + NAD+ <=> Oxaloacetate + NADH + H+ (R00342, EC 1.1.1.37). Catalysed by malate dehydrogenase: PCC21_005780.
5) (S)-Malate <=> Fumarate. (S)-Malate <=> Fumarate + H2O (R01082, EC 4.2.1.2). Catalysed by fumarate hydratase, class I: PCC21_008090; fumarate hydratase, class II: PCC21_020970.
6) Fumarate <=> Succinate. Quinone + Succinate <=> Hydroquinone + Fumarate (R02164, EC 1.3.5.1). Catalysed by succinate dehydrogenase flavoprotein subunit: PCC21_012670; succinate dehydrogenase iron-sulfur subunit: PCC21_012680; succinate dehydrogenase cytochrome b subunit: PCC21_012650; succinate dehydrogenase membrane anchor subunit: PCC21_012660; succinate dehydrogenase flavoprotein subunit: PCC21_037470; succinate dehydrogenase iron-sulfur subunit: PCC21_037480; succinate dehydrogenase subunit C: PCC21_037490; succinate dehydrogenase subunit D: PCC21_037500.
7) Succinate => Succinyl-CoA. ATP + Succinate + CoA <=> ADP + Orthophosphate + Succinyl-CoA (R00405, EC 6.2.1.5). Catalysed by succinyl-CoA synthetase alpha subunit: PCC21_012720; succinyl-CoA synthetase beta subunit: PCC21_012710.
8) Succinyl-CoA => 2-Oxoglutarate. Reaction R01197. No gene is listed for this step.
9) 2-Oxoglutarate => Isocitrate. Isocitrate + NADP+ <=> 2-Oxoglutarate + CO2 + NADPH + H+ (R00267, EC 1.1.1.42). Catalysed by isocitrate dehydrogenase: PCC21_019330.
10) Isocitrate => cis-Aconitate. Isocitrate <=> cis-Aconitate + H2O (R01900, EC 4.2.1.3). Catalysed by aconitate hydratase: PCC21_024780; aconitate hydratase 2 / 2-methylisocitrate dehydratase: PCC21_035470.
11) cis-Aconitate => Citrate. Citrate <=> cis-Aconitate + H2O (R01325, EC 4.2.1.3). Catalysed by aconitate hydratase: PCC21_024780; aconitate hydratase 2 / 2-methylisocitrate dehydratase: PCC21_035470.
12) Citrate => (3S)-Citryl-CoA. Reaction R01322. No gene is listed for this step.
13) (3S)-Citryl-CoA => Oxaloacetate + Acetyl-CoA. Reaction R00354. No gene is listed for this step.

Further reactions
- Acetyl-CoA => Malonyl-CoA. ATP + Acetyl-CoA + HCO3- <=> ADP + Orthophosphate + Malonyl-CoA (R00742, EC 6.4.1.2). Catalysed by acetyl-CoA carboxylase, biotin carboxylase subunit: PCC21_002550; acetyl-CoA carboxylase carboxyl transferase subunit alpha: PCC21_009900; acetyl-CoA carboxylase carboxyl transferase subunit beta: PCC21_028670; acetyl-CoA carboxylase biotin carboxyl carrier protein: PCC21_002560.
- CO2 => Formate. CO2 + Hydrogen <=> Formate (R12754, EC 1.17.98.5). Catalysed by formate dehydrogenase (hydrogenase) / hydrogen-dependent carbon dioxide reductase: PCC21_014090.
- 10-Formyltetrahydrofolate => 5,10-Methenyltetrahydrofolate. 5,10-Methenyltetrahydrofolate + H2O <=> 10-Formyltetrahydrofolate + H+ (R01655, EC 3.5.4.9). Catalysed by methylenetetrahydrofolate dehydrogenase (NADP+) / methenyltetrahydrofolate cyclohydrolase: PCC21_029690.
- 5,10-Methenyltetrahydrofolate => 5,10-Methylenetetrahydrofolate. 5,10-Methylenetetrahydrofolate + NADP+ <=> 5,10-Methenyltetrahydrofolate + NADPH (R01220, EC 1.5.1.5). Catalysed by methylenetetrahydrofolate dehydrogenase (NADP+) / methenyltetrahydrofolate cyclohydrolase: PCC21_029690.
- 5,10-Methylenetetrahydrofolate => 5-Methyltetrahydrofolate. 5-Methyltetrahydrofolate + NAD+ <=> 5,10-Methylenetetrahydrofolate + NADH + H+ (R07168, EC 1.5.1.54). Catalysed by methylenetetrahydrofolate reductase (NADH): PCC21_040270.
- Acetate => Acetyl-CoA. ATP + Acetate + CoA <=> AMP + Diphosphate + Acetyl-CoA (R00235, EC 6.2.1.1). Catalysed by acetyl-CoA synthetase: PCC21_007190.

The pathway described above: Carbon fixation pathways in prokaryotes - Pectobacterium carotovorum subsp. carotovorum PCC21
KEGG pathway pcc00720
Class: Metabolism > Energy metabolism

Carbon fixation is an important pathway for autotrophs living in various environments. Plants and cyanobacteria fix CO2 as organic compounds using solar energy mainly by the reductive pentose phosphate cycle (also called Calvin cycle, Calvin-Benson cycle, or Calvin-Benson-Bassham cycle). There are, at least, five additional carbon fixation pathways known to exist in autotrophic bacteria and archaea, which differ in reducing compounds, energy source, and oxygen sensitivity of enzymes. (i) The reductive citric acid cycle (Arnon-Buchanan cycle) is found in microaerophiles and anaerobes, such as green sulfur bacteria. In one complete turn of this cycle, four molecules of CO2 are fixed by the enzymes that are sensitive to oxygen, resulting in the production of one molecule of oxaloacetate, which is itself an intermediate of the cycle. (ii) The reductive acetyl-CoA pathway (Wood-Ljungdahl pathway) is found in strictly anaerobic bacteria and archaea (Proteobacteria, Planctomycetes, Spirochaetes, and Euryarchaeota), some of which are methane-forming. A bifunctional enzyme, carbon monoxide dehydrogenase/acetyl-CoA synthase, catalyzes the reactions from CO2 to CO and from CO2 to a methyl group, and then to generate acetyl-CoA. (iii) The 3-hydroxypropionate bicycle is found in some green non-sulphur bacteria of the family Chloroflexaceae. In one complete turn of this bicycle, three molecules of bicarbonate are converted into one molecule of pyruvate. In addition, this bicycle provides the secondary benefit of useful intermediates for biosynthesis: acetyl-CoA, glyoxylate, and succinyl-CoA. (iv) The hydroxypropionate-hydroxybutyrate cycle is found in aerobic Crenarchaeota, Acidianus, Metallosphaera, and Sulfolobales. Some of the intermediates and the carboxylation reactions are the same as in the 3-hydroxypropionate bicycle. One complete turn of this cycle generates two molecules of acetyl-CoA, one of which is reutilized in the the cycle and the other is removed for cell material biosynthesis. (v) The dicarboxylate-hydroxybutyrate cycle was named after its intermediates: succinate (a kind of dicarboxylate) and hydroxybutyrate. This cycle has been found only in Ignicoccus hospitals, a strictly anaerobic hyperthermophilic archaea. Recent genome study suggests that this cycle may exist in Desulfurococcales (to which Ignicoccus belongs) and Thermoproteales (a taxon close to the origin of archaea). The first half of the cycle, from acetyl-CoA to succinate-CoA, corresponds to the reductive citric acid cycle and the latter half of the cycle, from succinate-CoA to two molecules of acetyl-CoA, corresponds to the hydroxypropionate-hydroxybutyrate cycle.

Modules complete in this genome
- Phosphate acetyltransferase-acetate kinase pathway, acetyl-CoA => acetate (M00579)
